# C5-Branched dibasic acid metabolism - Heliomicrobium modesticaldum
KEGG pathway hmo00660
Organism: Heliomicrobium modesticaldum (Prokaryotes > Bacteria > Clostridia > Heliomicrobium)
Derived from the reference map by orthology, which does not show that the pathway is active here.
Class: Metabolism > Carbohydrate metabolism

## Isoleucine biosynthesis, pyruvate => 2-oxobutanoate (module M00535, partly present)
1. Pyruvate => (R)-2-Methylmalate. Reaction R07399. No gene is listed for this step.
2. (R)-2-Methylmalate <=> 2-Methylmaleate. (R)-2-Methylmalate <=> 2-Methylmaleate + H2O (R03896, EC 4.2.1.35). Catalysed by 3-isopropylmalate/(R)-2-methylmalate dehydratase large subunit: leuC (HM1_1516); 3-isopropylmalate/(R)-2-methylmalate dehydratase small subunit: leuD (HM1_1517).
3. 2-Methylmaleate <=> D-erythro-3-Methylmalate. 2-Methylmaleate + H2O <=> D-erythro-3-Methylmalate (R03898, EC 4.2.1.35). Catalysed by 3-isopropylmalate/(R)-2-methylmalate dehydratase large subunit: leuC; 3-isopropylmalate/(R)-2-methylmalate dehydratase small subunit: leuD.
4. D-erythro-3-Methylmalate <=> 2-Oxobutanoate. 2-Oxobutanoate + CO2 + NADH + H+ <=> D-erythro-3-Methylmalate + NAD+ (R00994, EC 1.1.1.85). Catalysed by 3-isopropylmalate dehydrogenase: leuB (HM1_1518).

## Further reactions
* Pyruvate => (S)-2-Acetolactate. (S)-2-Acetolactate + CO2 <=> 2 Pyruvate (R00226, EC 2.2.1.6). Catalysed by acetolactate synthase I/II/III large subunit: ilvB (HM1_1514), ilvB (HM1_1979); acetolactate synthase I/III small subunit: ilvN (HM1_1512), ilvN (HM1_1980).
* Itaconate <=> Itaconyl-CoA. ATP + Itaconate + CoA <=> ADP + Orthophosphate + Itaconyl-CoA (R02404, EC 6.2.1.5). Catalysed by succinyl-CoA synthetase alpha subunit: sucD (HM1_0375); succinyl-CoA synthetase beta subunit: sucC (HM1_0374).
